7,8-dihydroneopterin triphosphate biosynthesis in Sandaracinomonas limnophila

Class: Cofactor biosynthesis. Proteins placed by automatic annotation (unreviewed entries).

Sub-pathway: 7,8-dihydroneopterin triphosphate from GTP
Step 1 of 1: GTP cyclohydrolase I (EC 3.5.4.16). Genes: folE (EOJ36_00975, A0A437PWG5)
  GTP + H2O = 7,8-dihydroneopterin 3'-triphosphate + formate + H(+) [RHEA:17473]
